One subsystem of EMBL GEMs Arhodomonas aquaeolei DSM 8974, a genome-scale metabolic model of Arhodomonas aquaeolei DSM 8974: 18 reactions and 13 genes.
The model file names no subsystems; reactions are grouped by the subsystem or pathway that their identifiers have in BiGG, VMH, KEGG or MetaCyc, so a group may be only a fragment of its pathway.

1. Homoserine O trans acetylase, EC 2.3.1.31
   Acetyl-CoA + L-Homoserine <-> CoA + O Acetyl L homoserine  (cytosol)
   Genes: WP_018718721.1 and WP_040409539.1

2. O acetylhomoserine  thiol  lyase, EC 2.5.1.49
   Hydrogen sulfide + O Acetyl L homoserine -> Acetate + H+ + L-Homocysteine  (cytosol)
   Genes: WP_018718528.1 or WP_018718898.1

3. Adenosylhomocysteinase, EC 3.3.1.1
   S-Adenosyl-L-homocysteine + H2O <-> Adenosine + L-Homocysteine  (cytosol)
   Genes: WP_018716473.1

4. Methionine synthase, EC 2.1.1.13
   5-Methyltetrahydrofolate + L-Homocysteine -> H+ + L-Methionine + 5,6,7,8-Tetrahydrofolate  (cytosol)
   Genes: WP_018718529.1 or WP_018719459.1

5. Methionine adenosyltransferase, EC 2.5.1.6
   ATP + H2O + L-Methionine -> S-Adenosyl-L-methionine + Phosphate + Diphosphate  (cytosol)
   Genes: WP_026320849.1

6. Cytosine 5 methyltransferase, EC 2.1.1.37
   S-Adenosyl-L-methionine + Cytosine <-> S-Adenosyl-L-homocysteine + H+ + 5-Methylcytosine  (cytosol)

7. Methionine g lyase, EC 4.4.1.11
   H2O + L-Methionine -> 2-Oxobutanoate + Ammonium + Methanethiol  (cytosol)
   Genes: WP_018718898.1

8. Methionine oxidation (spontaneous)
   Hydrogen peroxide + L-Methionine -> H2O + L-Methionine Sulfoxide  (cytosol)
   Genes: none (spontaneous)

9. L-methionine-S-oxide reductase, EC 1.8.4.14
   L-Methionine Sulfoxide + Reduced thioredoxin -> H2O + L-Methionine + Oxidized thioredoxin  (cytosol)
   Genes: WP_040409111.1 or (WP_018717582.1 and WP_040409111.1) or (WP_018718946.1 and WP_040409111.1)

10. Methionine oxidation 2 (spontaneous)
   Hydrogen peroxide + L-Methionine -> H2O + L-methionine-R-sulfoxide  (cytosol)
   Genes: none (spontaneous)

11. L-methionine-R-sulfoxide reductase, EC 1.8.4.14
   L-methionine-R-sulfoxide + Reduced thioredoxin -> H2O + L-Methionine + Oxidized thioredoxin  (cytosol)
   Genes: WP_040409111.1 or WP_084594127.1 or (WP_018717582.1 and WP_018717811.1) or (WP_018717811.1 and WP_018718946.1)

12. METS, EC 2.1.1.13
   5-Methyltetrahydrofolate + L-Homocysteine -> L-Methionine + 5,6,7,8-Tetrahydrofolate  (cytosol)
   Genes: WP_018718529.1 or WP_018719459.1

13. Metb1, EC 2.5.1.48
   L-Cysteine + O Acetyl L homoserine -> Acetate + L-Cystathionine + H+  (cytosol)
   Genes: WP_018718898.1

14. Cystathionine g lyase, EC 4.4.1.1
   L-Cystathionine + H2O -> 2-Oxobutanoate + L-Cysteine + Ammonium  (cytosol)
   Genes: WP_018718898.1

15. O-succinylhomoserine lyase (L-cysteine), EC 2.5.1.48
   L-Cysteine + O-Succinyl-L-homoserine -> L-Cystathionine + H+ + Succinate  (cytosol)
   Genes: WP_018718898.1

16. Homoserine O-succinyltransferase, EC 2.3.1.46
   L-Homoserine + Succinyl-CoA -> CoA + O-Succinyl-L-homoserine  (cytosol)

17. O-succinylhomoserine lyase (H2S), EC 2.5.1.48
   Hydrogen sulfide + O-Succinyl-L-homoserine -> H+ + L-Homocysteine + Succinate  (cytosol)
   Genes: WP_018718898.1

18. O succinylhomoserine lyase  elimination   reversible, EC 4.2.99.9
   H2O + O-Succinyl-L-homoserine -> 2-Oxobutanoate + H+ + Ammonium + Succinate  (cytosol)
   Genes: WP_018718898.1

Subsystem: Methionine Metabolism